# Vesicle trafficking > post-Golgi trafficking > clathrin coated vesicle (CCV) machinery > AP-5 cargo adaptor complex

Organism: Elaeis guineensis
Source: MapMan bin assignment (PLAZA 5.0)

Vesicle trafficking > post-Golgi trafficking > clathrin coated vesicle (CCV) machinery > AP-5 cargo adaptor complex > large subunit beta (AP5B) (1):
p5.00_sc00103_p0042

Vesicle trafficking > post-Golgi trafficking > clathrin coated vesicle (CCV) machinery > AP-5 cargo adaptor complex > medium subunit mu (AP5M) (1):
p5.00_sc00009_p0204

Identifier: 22.3.1.6
Parent bin: Vesicle trafficking > post-Golgi trafficking > clathrin coated vesicle (CCV) machinery
Child terms with annotated genes: Vesicle trafficking > post-Golgi trafficking > clathrin coated vesicle (CCV) machinery > AP-5 cargo adaptor complex > large subunit beta (AP5B) (1); Vesicle trafficking > post-Golgi trafficking > clathrin coated vesicle (CCV) machinery > AP-5 cargo adaptor complex > medium subunit mu (AP5M) (1)
